MapMan bin: Cell wall organisation > pectin > rhamnogalacturonan II > biosynthesis > 2-keto-3-deoxymanno-octulosonic acid (KDO) biosynthesis > D-arabinose-5-phosphate isomerase
Species: Beta vulgaris
Database: MapMan bin assignment (PLAZA 5.0)
Identifier: 21.3.3.1.2.1
Parent bin: Cell wall organisation > pectin > rhamnogalacturonan II > biosynthesis > 2-keto-3-deoxymanno-octulosonic acid (KDO) biosynthesis

Genes assigned to this bin (1):
- EL10Ac4g09002
